Methane metabolism - Cytobacillus oceanisediminis
KEGG pathway bon00680
Organism: Cytobacillus oceanisediminis (Prokaryotes > Bacteria > Bacilli > Cytobacillus)
Projected from a reference pathway through KEGG orthologs, so not all of it need apply to this organism.
Class: Metabolism > Energy metabolism

Methane is metabolized principally by methanotrophs and methanogens in the global carbon cycle. Methanotrophs consume methane as the only source of carbon, while methanogens produce methane as a metabolic byproduct. Methylotrophs, which are microorganisms that can obtain energy for growth by oxidizing one-carbon compounds, such as methanol and methane, are situated between methanotrophs and methanogens. Methanogens can obtain energy for growth by converting a limited number of substrates to methane under anaerobic conditions. Three types of methanogenic pathways are known: CO2 to methane, methanol to methane, and acetate to methane. Methanogens use 2-mercaptoethanesulfonate (CoM; coenzyme M) as the terminal methyl carrier in methanogenesis and have four enzymes for CoM biosynthesis. Coenzyme B-Coenzyme M heterodisulfide reductase (Hdr), requiring for the final reaction steps of methanogenic pathway, is divided into two types: cytoplasmic HdrABC in most methanogens and membrane-bound HdrED in Methanosarcina species. In methanotrophs and methyltrophs methane is oxidized to form formaldehyde, which is at the diverging point for further oxidation to CO2 for energy source and assimilation for biosynthesis. There are three pathways that convert formaldehyde to C2 or C3 compounds: serine pathway, ribulose monophosphate pathway, and xylulose monophosphate pathway. The first two pathways are found in prokaryotes and the third is found in yeast. As a special case of methylotrophs, various amines can be used as carbon sources in trimethylamine metabolism.

Formaldehyde assimilation, ribulose monophosphate pathway (module M00345, complete in this genome)
(1) D-Ribulose 5-phosphate + Formaldehyde <=> D-arabino-Hex-3-ulose 6-phosphate (R05338, EC 4.1.2.43). Catalysed by 3-hexulose-6-phosphate synthase: A361_15685, A361_15780, A361_26060.
(2) D-arabino-Hex-3-ulose 6-phosphate <=> D-Fructose 6-phosphate (R05339, EC 5.3.1.27). Catalysed by 6-phospho-3-hexuloisomerase: A361_15690, A361_26105.
(3) D-Fructose 6-phosphate => D-Fructose 1,6-bisphosphate. ATP + D-Fructose 6-phosphate <=> ADP + D-Fructose 1,6-bisphosphate (R00756, EC 2.7.1.11). Catalysed by 6-phosphofructokinase 1: A361_22215.
(4) D-Fructose 1,6-bisphosphate <=> D-Glyceraldehyde 3-phosphate. D-Fructose 1,6-bisphosphate <=> Glycerone phosphate + D-Glyceraldehyde 3-phosphate (R01068, EC 4.1.2.13). Catalysed by fructose-bisphosphate aldolase, class II: A361_26045.

Serine biosynthesis, glycerate-3P => serine (module M00020, partly present)
(1) 3-Phospho-D-glycerate => 3-Phosphonooxypyruvate. 3-Phospho-D-glycerate + NAD+ <=> 3-Phosphonooxypyruvate + NADH + H+ (R01513, EC 1.1.1.95). Catalysed by D-3-phosphoglycerate dehydrogenase / 2-oxoglutarate reductase: A361_14560, A361_17205, A361_25100.
(2) 3-Phosphonooxypyruvate => O-Phospho-L-serine. O-Phospho-L-serine + 2-Oxoglutarate <=> 3-Phosphonooxypyruvate + L-Glutamate (R04173, EC 2.6.1.52). Catalysed by phosphoserine aminotransferase: A361_06985.
(3) O-Phospho-L-serine => L-Serine. Reaction R00582. No gene is listed for this step.

Further reactions
Glycine => L-Serine. 5,10-Methylenetetrahydrofolate + Glycine + H2O <=> Tetrahydrofolate + L-Serine (R00945, EC 2.1.2.1). Catalysed by glycine hydroxymethyltransferase: A361_25925.
L-Serine => Hydroxypyruvate. L-Serine + Glyoxylate <=> Hydroxypyruvate + Glycine (R00588, EC 2.6.1.45). Catalysed by alanine-glyoxylate transaminase / serine-glyoxylate transaminase / serine-pyruvate transaminase: A361_17515.
2-Phospho-D-glycerate <=> Phosphoenolpyruvate. 2-Phospho-D-glycerate <=> Phosphoenolpyruvate + H2O (R00658, EC 4.2.1.11). Catalysed by enolase 1/2/3: eno (A361_24210).
Oxaloacetate => (S)-Malate. (S)-Malate + NAD+ <=> Oxaloacetate + NADH + H+ (R00342, EC 1.1.1.37). Catalysed by malate dehydrogenase: A361_13765, A361_22175.
Acetate <=> Acetyl phosphate. ATP + Acetate <=> ADP + Acetyl phosphate (R00315, EC 2.7.2.1). Catalysed by acetate kinase: A361_22325.
Acetyl phosphate <=> Acetyl-CoA. Acetyl-CoA + Orthophosphate <=> CoA + Acetyl phosphate (R00230, EC 2.3.1.8). Catalysed by phosphate acetyltransferase: eutD (A361_26265).
Acetate <=> Acetyl-CoA. ATP + Acetate + CoA <=> AMP + Diphosphate + Acetyl-CoA (R00235, EC 6.2.1.1). Catalysed by acetyl-CoA synthetase: A361_22375, A361_22445.
(2R)-O-Phospho-3-sulfolactate => (2R)-3-Sulfolactate. (2R)-O-Phospho-3-sulfolactate + H2O <=> (2R)-3-Sulfolactate + Orthophosphate (R05789, EC 3.1.3.71). Catalysed by 2-phosphosulfolactate phosphatase: A361_13885.
(2R)-3-Sulfolactate => 3-Sulfopyruvate. (2R)-3-Sulfolactate + NAD+ <=> 3-Sulfopyruvate + NADH + H+ (R07136, EC 1.1.1.37). Catalysed by malate dehydrogenase: A361_13765, A361_22175.
D-Fructose 1,6-bisphosphate => D-Fructose 6-phosphate. D-Fructose 1,6-bisphosphate + H2O <=> D-Fructose 6-phosphate + Orthophosphate (R00762, EC 3.1.3.11). Catalysed by fructose-1,6-bisphosphatase II: glpX (A361_26030).
L-Serine => 5,10-Methylenetetrahydromethanopterin. L-Serine + 5,6,7,8-Tetrahydromethanopterin <=> 5,10-Methylenetetrahydromethanopterin + Glycine + H2O (R09099, EC 2.1.2.1). Catalysed by glycine hydroxymethyltransferase: A361_25925.
2-Phospho-D-glycerate <=> 3-Phospho-D-glycerate (R01518, EC 5.4.2.11, 5.4.2.12). Catalysed by 2,3-bisphosphoglycerate-dependent phosphoglycerate mutase: A361_20005; 2,3-bisphosphoglycerate-independent phosphoglycerate mutase: A361_24215; 2,3-bisphosphoglycerate-dependent phosphoglycerate mutase: A361_04945.
Formate => CO2. Formate + NAD+ <=> H+ + CO2 + NADH (R00519, EC 1.17.1.9). Catalysed by formate dehydrogenase major subunit: A361_17915.
Formaldehyde => Formate. Formaldehyde + NAD+ + H2O <=> Formate + NADH + H+ (R00604, EC 1.2.1.46). Catalysed by glutathione-independent formaldehyde dehydrogenase: A361_15165.
S-(Hydroxymethyl)glutathione => S-Formylglutathione. S-(Hydroxymethyl)glutathione + NAD+ <=> S-Formylglutathione + NADH + H+ (R06983, EC 1.1.1.284). Catalysed by S-(hydroxymethyl)glutathione dehydrogenase / alcohol dehydrogenase: A361_05180, A361_12685, A361_15750.
Methylamine => N-Methyl-L-glutamate. Methylamine + L-Glutamate <=> Ammonia + N-Methyl-L-glutamate (R01586, EC 2.1.1.21). Catalysed by methylamine---glutamate N-methyltransferase subunit C: A361_11625.

Modules complete in this genome
Formaldehyde assimilation, ribulose monophosphate pathway (M00345)
